maker-scaffold15973-augustus-gene-0.5 targets (part 1 of 2)
Castanea mollissima, PlantRegMap

Genes with the motif in their promoter (2783):
augustus_masked-scaffold00002-abinit-gene-1.1, augustus_masked-scaffold00021-abinit-gene-2.4, augustus_masked-scaffold00026-abinit-gene-1.2, augustus_masked-scaffold00032-abinit-gene-2.2, augustus_masked-scaffold00059-abinit-gene-1.7, augustus_masked-scaffold00094-abinit-gene-1.3, augustus_masked-scaffold00141-abinit-gene-1.5, augustus_masked-scaffold00200-abinit-gene-0.13, augustus_masked-scaffold00223-abinit-gene-1.2, augustus_masked-scaffold00232-abinit-gene-0.8, augustus_masked-scaffold00283-abinit-gene-1.3, augustus_masked-scaffold00302-abinit-gene-0.9, augustus_masked-scaffold00311-abinit-gene-0.2, augustus_masked-scaffold00338-abinit-gene-0.7, augustus_masked-scaffold00360-abinit-gene-0.4, augustus_masked-scaffold00364-abinit-gene-1.1, augustus_masked-scaffold00368-abinit-gene-1.0, augustus_masked-scaffold00410-abinit-gene-0.9, augustus_masked-scaffold00416-abinit-gene-0.3, augustus_masked-scaffold00445-abinit-gene-1.5, augustus_masked-scaffold00483-abinit-gene-0.3, augustus_masked-scaffold00517-abinit-gene-0.6, augustus_masked-scaffold00562-abinit-gene-0.3, augustus_masked-scaffold00587-abinit-gene-0.0, augustus_masked-scaffold00609-abinit-gene-0.3,
augustus_masked-scaffold00629-abinit-gene-0.5, augustus_masked-scaffold00643-abinit-gene-1.0, augustus_masked-scaffold00666-abinit-gene-0.2, augustus_masked-scaffold00682-abinit-gene-0.9, augustus_masked-scaffold00714-abinit-gene-0.10, augustus_masked-scaffold00764-abinit-gene-0.7, augustus_masked-scaffold00765-abinit-gene-0.3, augustus_masked-scaffold00791-abinit-gene-0.6, augustus_masked-scaffold00815-abinit-gene-0.0, augustus_masked-scaffold00823-abinit-gene-0.7, augustus_masked-scaffold00832-abinit-gene-0.16, augustus_masked-scaffold00838-abinit-gene-0.12, augustus_masked-scaffold00840-abinit-gene-0.6, augustus_masked-scaffold00929-abinit-gene-0.13, augustus_masked-scaffold00982-abinit-gene-0.5, augustus_masked-scaffold00985-abinit-gene-0.8, augustus_masked-scaffold01033-abinit-gene-0.0, augustus_masked-scaffold01034-abinit-gene-0.1, augustus_masked-scaffold01035-abinit-gene-0.4, augustus_masked-scaffold01038-abinit-gene-0.4, augustus_masked-scaffold01107-abinit-gene-0.8, augustus_masked-scaffold01113-abinit-gene-0.9, augustus_masked-scaffold01224-abinit-gene-0.0, augustus_masked-scaffold01281-abinit-gene-0.1, augustus_masked-scaffold01281-abinit-gene-0.4,
augustus_masked-scaffold01342-abinit-gene-0.7, augustus_masked-scaffold01346-abinit-gene-0.4, augustus_masked-scaffold01364-abinit-gene-0.1, augustus_masked-scaffold01366-abinit-gene-0.9, augustus_masked-scaffold01436-abinit-gene-0.10, augustus_masked-scaffold01474-abinit-gene-0.3, augustus_masked-scaffold01494-abinit-gene-0.0, augustus_masked-scaffold01510-abinit-gene-0.2, augustus_masked-scaffold01632-abinit-gene-0.6, augustus_masked-scaffold01644-abinit-gene-0.3, augustus_masked-scaffold01733-abinit-gene-0.4, augustus_masked-scaffold01739-abinit-gene-0.2, augustus_masked-scaffold01748-abinit-gene-0.1, augustus_masked-scaffold01788-abinit-gene-0.6, augustus_masked-scaffold01871-abinit-gene-0.7, augustus_masked-scaffold01872-abinit-gene-0.1, augustus_masked-scaffold01922-abinit-gene-0.6, augustus_masked-scaffold01968-abinit-gene-0.1, augustus_masked-scaffold02124-abinit-gene-0.4, augustus_masked-scaffold02128-abinit-gene-0.0, augustus_masked-scaffold02146-abinit-gene-0.4, augustus_masked-scaffold02275-abinit-gene-0.3, augustus_masked-scaffold02311-abinit-gene-0.10, augustus_masked-scaffold02330-abinit-gene-0.3, augustus_masked-scaffold02420-abinit-gene-0.7,
augustus_masked-scaffold02463-abinit-gene-0.2, augustus_masked-scaffold02500-abinit-gene-0.2, augustus_masked-scaffold02552-abinit-gene-0.0, augustus_masked-scaffold02561-abinit-gene-0.4, augustus_masked-scaffold02573-abinit-gene-0.3, augustus_masked-scaffold02587-abinit-gene-0.1, augustus_masked-scaffold02664-abinit-gene-0.8, augustus_masked-scaffold02737-abinit-gene-0.7, augustus_masked-scaffold02781-abinit-gene-0.0, augustus_masked-scaffold02792-abinit-gene-0.6, augustus_masked-scaffold02834-abinit-gene-0.5, augustus_masked-scaffold02853-abinit-gene-0.4, augustus_masked-scaffold02867-abinit-gene-0.1, augustus_masked-scaffold02894-abinit-gene-0.6, augustus_masked-scaffold02900-abinit-gene-0.6, augustus_masked-scaffold02916-abinit-gene-0.10, augustus_masked-scaffold02946-abinit-gene-0.6, augustus_masked-scaffold02973-abinit-gene-0.5, augustus_masked-scaffold03049-abinit-gene-0.7, augustus_masked-scaffold03175-abinit-gene-0.1, augustus_masked-scaffold03229-abinit-gene-0.5, augustus_masked-scaffold03269-abinit-gene-0.3, augustus_masked-scaffold03279-abinit-gene-0.3, augustus_masked-scaffold03307-abinit-gene-0.6, augustus_masked-scaffold03336-abinit-gene-0.0,
augustus_masked-scaffold03365-abinit-gene-0.4, augustus_masked-scaffold03383-abinit-gene-0.3, augustus_masked-scaffold03409-abinit-gene-0.1, augustus_masked-scaffold03544-abinit-gene-0.6, augustus_masked-scaffold03588-abinit-gene-0.4, augustus_masked-scaffold03687-abinit-gene-0.3, augustus_masked-scaffold03777-abinit-gene-0.0, augustus_masked-scaffold03800-abinit-gene-0.5, augustus_masked-scaffold03903-abinit-gene-0.1, augustus_masked-scaffold03903-abinit-gene-0.8, augustus_masked-scaffold03984-abinit-gene-0.8, augustus_masked-scaffold04017-abinit-gene-0.5, augustus_masked-scaffold04110-abinit-gene-0.4, augustus_masked-scaffold04241-abinit-gene-0.3, augustus_masked-scaffold04478-abinit-gene-0.2, augustus_masked-scaffold04568-abinit-gene-0.0, augustus_masked-scaffold04602-abinit-gene-0.6, augustus_masked-scaffold04656-abinit-gene-0.5, augustus_masked-scaffold04773-abinit-gene-0.2, augustus_masked-scaffold04790-abinit-gene-0.6, augustus_masked-scaffold04905-abinit-gene-0.1, augustus_masked-scaffold04905-abinit-gene-0.3, augustus_masked-scaffold04946-abinit-gene-0.5, augustus_masked-scaffold04948-abinit-gene-0.0, augustus_masked-scaffold04954-abinit-gene-0.2,
augustus_masked-scaffold04983-abinit-gene-0.2, augustus_masked-scaffold05023-abinit-gene-0.2, augustus_masked-scaffold05033-abinit-gene-0.0, augustus_masked-scaffold05073-abinit-gene-0.8, augustus_masked-scaffold05141-abinit-gene-0.3, augustus_masked-scaffold05235-abinit-gene-0.1, augustus_masked-scaffold05263-abinit-gene-0.5, augustus_masked-scaffold05275-abinit-gene-0.1, augustus_masked-scaffold05412-abinit-gene-0.5, augustus_masked-scaffold05415-abinit-gene-0.3, augustus_masked-scaffold05476-abinit-gene-0.4, augustus_masked-scaffold05504-abinit-gene-0.3, augustus_masked-scaffold05507-abinit-gene-0.2, augustus_masked-scaffold05623-abinit-gene-0.1, augustus_masked-scaffold05655-abinit-gene-0.5, augustus_masked-scaffold05671-abinit-gene-0.1, augustus_masked-scaffold05899-abinit-gene-0.3, augustus_masked-scaffold06099-abinit-gene-0.4, augustus_masked-scaffold06202-abinit-gene-0.3, augustus_masked-scaffold06236-abinit-gene-0.2, augustus_masked-scaffold06237-abinit-gene-0.1, augustus_masked-scaffold06241-abinit-gene-0.3, augustus_masked-scaffold06338-abinit-gene-0.2, augustus_masked-scaffold06347-abinit-gene-0.0, augustus_masked-scaffold06371-abinit-gene-0.5,
augustus_masked-scaffold06372-abinit-gene-0.0, augustus_masked-scaffold06421-abinit-gene-0.2, augustus_masked-scaffold06541-abinit-gene-0.0, augustus_masked-scaffold06604-abinit-gene-0.0, augustus_masked-scaffold06642-abinit-gene-0.3, augustus_masked-scaffold06755-abinit-gene-0.3, augustus_masked-scaffold06872-abinit-gene-0.1, augustus_masked-scaffold06933-abinit-gene-0.0, augustus_masked-scaffold06952-abinit-gene-0.7, augustus_masked-scaffold06982-abinit-gene-0.0, augustus_masked-scaffold07203-abinit-gene-0.3, augustus_masked-scaffold07309-abinit-gene-0.0, augustus_masked-scaffold07510-abinit-gene-0.0, augustus_masked-scaffold07558-abinit-gene-0.0, augustus_masked-scaffold07632-abinit-gene-0.5, augustus_masked-scaffold07702-abinit-gene-0.4, augustus_masked-scaffold07825-abinit-gene-0.1, augustus_masked-scaffold07852-abinit-gene-0.2, augustus_masked-scaffold07974-abinit-gene-0.0, augustus_masked-scaffold07988-abinit-gene-0.1, augustus_masked-scaffold08010-abinit-gene-0.2, augustus_masked-scaffold08159-abinit-gene-0.3, augustus_masked-scaffold08231-abinit-gene-0.4, augustus_masked-scaffold08324-abinit-gene-0.0, augustus_masked-scaffold08414-abinit-gene-0.1,
augustus_masked-scaffold08721-abinit-gene-0.0, augustus_masked-scaffold08758-abinit-gene-0.2, augustus_masked-scaffold08963-abinit-gene-0.2, augustus_masked-scaffold09093-abinit-gene-0.0, augustus_masked-scaffold09151-abinit-gene-0.4, augustus_masked-scaffold09155-abinit-gene-0.1, augustus_masked-scaffold09184-abinit-gene-0.3, augustus_masked-scaffold09190-abinit-gene-0.2, augustus_masked-scaffold09448-abinit-gene-0.2, augustus_masked-scaffold09506-abinit-gene-0.1, augustus_masked-scaffold09596-abinit-gene-0.3, augustus_masked-scaffold09815-abinit-gene-0.2, augustus_masked-scaffold10363-abinit-gene-0.0, augustus_masked-scaffold10363-abinit-gene-0.1, augustus_masked-scaffold10561-abinit-gene-0.3, augustus_masked-scaffold11140-abinit-gene-0.0, augustus_masked-scaffold11319-abinit-gene-0.0, augustus_masked-scaffold11439-abinit-gene-0.2, augustus_masked-scaffold12044-abinit-gene-0.1, augustus_masked-scaffold12062-abinit-gene-0.3, augustus_masked-scaffold12189-abinit-gene-0.0, augustus_masked-scaffold12357-abinit-gene-0.0, augustus_masked-scaffold12391-abinit-gene-0.0, augustus_masked-scaffold12617-abinit-gene-0.1, augustus_masked-scaffold13275-abinit-gene-0.0,
augustus_masked-scaffold13437-abinit-gene-0.2, augustus_masked-scaffold13486-abinit-gene-0.1, augustus_masked-scaffold13566-abinit-gene-0.0, augustus_masked-scaffold13668-abinit-gene-0.0, augustus_masked-scaffold13776-abinit-gene-0.2, augustus_masked-scaffold13811-abinit-gene-0.0, augustus_masked-scaffold13823-abinit-gene-0.2, augustus_masked-scaffold13889-abinit-gene-0.2, augustus_masked-scaffold13917-abinit-gene-0.0, augustus_masked-scaffold14133-abinit-gene-0.0, augustus_masked-scaffold14323-abinit-gene-0.0, augustus_masked-scaffold14678-abinit-gene-0.0, augustus_masked-scaffold14957-abinit-gene-0.2, augustus_masked-scaffold15004-abinit-gene-0.1, augustus_masked-scaffold15047-abinit-gene-0.1, augustus_masked-scaffold15571-abinit-gene-0.2, augustus_masked-scaffold15715-abinit-gene-0.0, augustus_masked-scaffold16217-abinit-gene-0.3, augustus_masked-scaffold16456-abinit-gene-0.0, augustus_masked-scaffold16667-abinit-gene-0.0, augustus_masked-scaffold16734-abinit-gene-0.0, augustus_masked-scaffold16768-abinit-gene-0.1, augustus_masked-scaffold16812-abinit-gene-0.0, augustus_masked-scaffold16871-abinit-gene-0.0, augustus_masked-scaffold17033-abinit-gene-0.0,
augustus_masked-scaffold17875-abinit-gene-0.3, augustus_masked-scaffold17891-abinit-gene-0.2, augustus_masked-scaffold18080-abinit-gene-0.1, augustus_masked-scaffold18289-abinit-gene-0.0, augustus_masked-scaffold18345-abinit-gene-0.0, augustus_masked-scaffold18378-abinit-gene-0.1, augustus_masked-scaffold18584-abinit-gene-0.1, augustus_masked-scaffold18797-abinit-gene-0.0, augustus_masked-scaffold19038-abinit-gene-0.0, augustus_masked-scaffold19234-abinit-gene-0.1, augustus_masked-scaffold19241-abinit-gene-0.1, augustus_masked-scaffold19489-abinit-gene-0.0, augustus_masked-scaffold20071-abinit-gene-0.1, augustus_masked-scaffold20192-abinit-gene-0.0, augustus_masked-scaffold20420-abinit-gene-0.0, augustus_masked-scaffold20447-abinit-gene-0.0, augustus_masked-scaffold20675-abinit-gene-0.0, augustus_masked-scaffold20835-abinit-gene-0.0, augustus_masked-scaffold21270-abinit-gene-0.2, augustus_masked-scaffold21727-abinit-gene-0.0, augustus_masked-scaffold21752-abinit-gene-0.0, augustus_masked-scaffold21893-abinit-gene-0.1, augustus_masked-scaffold21904-abinit-gene-0.0, augustus_masked-scaffold23018-abinit-gene-0.0, augustus_masked-scaffold23028-abinit-gene-0.0,
augustus_masked-scaffold23202-abinit-gene-0.0, augustus_masked-scaffold23919-abinit-gene-0.0, augustus_masked-scaffold27352-abinit-gene-0.0, augustus_masked-scaffold28698-abinit-gene-0.1, augustus_masked-scaffold32043-abinit-gene-0.0, augustus_masked-scaffold32745-abinit-gene-0.0, augustus_masked-scaffold33831-abinit-gene-0.1, augustus_masked-scaffold34284-abinit-gene-0.0, augustus_masked-scaffold36235-abinit-gene-0.0, augustus_masked-scaffold36435-abinit-gene-0.0, augustus_masked-scaffold40359-abinit-gene-0.0, g10004, g10018, g10023, g10051, g10093, g10175, g1020, g10377, g10439, g10563, g10617, g10618, g10651, g10721,
g10732, g10765, g10824, g1088, g10901, g10948, g10953, g10976, g10977, g11104, g11180, g11203, g11211, g11250, g1129, g11351, g1140, g11409, g11421, g11454, g11461, g11533, g11562, g11580, g11598,
g11621, g1163, g11635, g11641, g1168, g11710, g11721, g11794, g11804, g11853, g11890, g11960, g11964, g11984, g11988, g11989, g11994, g12090, g12094, g1212, g12138, g12149, g12210, g12241, g12317,
g12367, g12477, g12486, g12620, g12712, g12727, g12750, g1279, g1289, g1290, g12910, g12944, g12967, g12978, g13045, g13103, g13114, g13185, g13233, g13257, g13306, g13370, g13394, g13413, g13462,
g13506, g13529, g13537, g1356, g13602, g13634, g13668, g13675, g13788, g13794, g13817, g13850, g13854, g13872, g13955, g13981, g13991, g14004, g14049, g14055, g14057, g14062, g14173, g14226, g14259,
g14270, g14295, g143, g1430, g14327, g14374, g14402, g1443, g14471, g14611, g14640, g14644, g1467, g14712, g14718, g14724, g1474, g14762, g14822, g14824, g14827, g14853, g1489, g14949, g14984,
g14988, g1499, g15044, g15053, g15054, g15073, g15090, g15094, g151, g15113, g15126, g15133, g15145, g15238, g15266, g15283, g15311, g15325, g15329, g15391, g15403, g15505, g15556, g15659, g15667,
g15706, g15718, g15762, g15778, g1578, g1580, g15853, g15899, g15926, g1602, g16028, g16052, g1612, g16121, g16126, g16176, g16208, g1621, g16210, g16247, g16249, g16264, g16266, g16279, g16413,
g16424, g16489, g16506, g16512, g16522, g16532, g16575, g16592, g16689, g16751, g16776, g16815, g16848, g16893, g16915, g16975, g16998, g17048, g17061, g17080, g17089, g17096, g1710, g17105, g17126,
g17131, g17155, g17207, g17220, g17262, g17274, g1735, g17378, g17395, g1740, g17400, g17482, g17516, g17523, g17531, g17554, g17562, g17623, g17631, g17636, g17647, g17661, g17664, g1770, g17730,
g17752, g17837, g17983, g18011, g18019, g18041, g18047, g1806, g18060, g18065, g18101, g18122, g18126, g18143, g18163, g18176, g18212, g1832, g18369, g18381, g18454, g18460, g18493, g18504, g18547,
g18557, g1869, g18698, g18714, g18748, g18773, g1891, g18958, g18971, g18972, g19027, g1917, g19234, g19256, g19258, g19262, g19285, g19336, g19339, g19342, g19473, g19569, g19595, g19671, g19672,
g19676, g19695, g19778, g1980, g19847, g1991, g1993, g19996, g20024, g20057, g20064, g20118, g20135, g20141, g20183, g20205, g20219, g2027, g20300, g2032, g2049, g20552, g20578, g20590, g20629,
g20632, g20661, g20679, g20685, g20746, g20754, g20830, g20831, g20862, g20955, g20959, g20993, g21001, g21006, g21057, g21066, g21156, g21183, g2119, g21253, g21308, g21344, g2137, g21370, g21380,
g21382, g21385, g2159, g21673, g2176, g21890, g21954, g21971, g21990, g22008, g22019, g22037, g22058, g22100, g2212, g2215, g22153, g22232, g22297, g22324, g22334, g22358, g22410, g22459, g22531,
g22549, g22644, g22649, g22651, g22666, g2268, g22739, g22780, g22828, g22920, g22942, g22952, g22977, g23063, g23201, g23311, g23443, g23493, g23497, g23517, g23539, g23557, g23617, g23632, g23684,
g23735, g23757, g23770, g23821, g23839, g23858, g23897, g23995, g24010, g24039, g24057, g2406, g24099, g24130, g24149, g24155, g24220, g24246, g24250, g24302, g24318, g24386, g24393, g2440, g24406,
g24476, g24579, g24698, g24701, g24724, g24734, g24737, g24749, g24824, g2485, g24880, g24910, g2494, g24977, g24979, g2503, g25041, g25095, g25117, g25132, g25183, g2519, g25208, g25211, g25270,
g25352, g25483, g25492, g25542, g25579, g25591, g25623, g25645, g25650, g25660, g25661, g25710, g25723, g25745, g25776, g25837, g25861, g25888, g25914, g25935, g25941, g25964, g25965, g25973, g26019,
g26056, g26085, g26115, g26122, g2620, g26201, g26212, g26293, g26304, g26359, g26371, g26409, g2641, g26432, g26547, g26548, g26559, g26562, g26707, g26743, g26769, g26785, g26877, g26918, g27106,
g27119, g27120, g27148, g27217, g27251, g27270, g27286, g27336, g27344, g27382, g27443, g2747, g27493, g27497, g27503, g27555, g27618, g27682, g27694, g27695, g27697, g27710, g27743, g27826, g27832,
g2788, g27924, g27930, g27940, g27941, g27956, g27958, g27973, g2800, g28000, g28024, g28139, g28145, g2816, g28162, g28173, g28180, g28189, g28192, g28299, g28359, g2839, g28446, g28451, g28477,
g28495, g28498, g28517, g28519, g28531, g28537, g28558, g28571, g28574, g28577, g2867, g28710, g28759, g28812, g28831, g28870, g28987, g28990, g29012, g29092, g29213, g29216, g29234, g29237, g29264,
g29265, g2929, g29428, g29460, g29521, g29543, g29583, g29622, g29656, g29657, g29675, g29677, g29690, g29700, g29721, g29730, g2974, g29777, g29787, g2992, g29970, g30068, g30078, g30101, g30140,
g30171, g3019, g30199, g30223, g30299, g30350, g30375, g30415, g30433, g30484, g30499, g3052, g30610, g30695, g30709, g30784, g30796, g30859, g30887, g30919, g31071, g31078, g31085, g31096, g3111,
g31150, g31152, g3116, g31179, g31188, g31224, g31256, g31283, g31288, g31316, g31412, g31458, g3150, g31557, g31582, g31629, g31634, g31671, g31697, g31717, g31793, g3185, g31892, g31911, g31912,
g31920, g31967, g31988, g32008, g32022, g32117, g32136, g32137, g32143, g32334, g3240, g32409, g32410, g32461, g32558, g32559, g32608, g32629, g32656, g32693, g32697, g32796, g32800, g32911, g32939,
g33024, g3305, g33053, g33097, g33112, g33129, g3340, g33437, g33438, g33443, g33454, g33457, g33473, g33483, g33541, g33618, g33655, g33661, g33695, g33698, g33759, g33825, g33852, g33858, g33912,
g33965, g33971, g33973, g34035, g34046, g34058, g34101, g34183, g34184, g34195, g34251, g34307, g34322, g34335, g34378, g34380, g34401, g34419, g34469, g34472, g34473, g34484, g34515, g34524, g34531,
g34545, g34567, g34700, g34706, g3482, g34844, g34894, g34996, g35014, g35044, g35121, g35151, g35222, g35232, g35251, g35311, g35346, g35372, g35399, g35435, g35439, g35457, g35540, g35566, g35567,
g35580, g35583, g35622, g35686, g35727, g35766, g35798, g35832, g35891, g35903, g35913, g35917, g35935, g36016, g36088, g3612, g36192, g36226, g36233, g36247, g36318, g36349, g36393, g36424, g36471,
g36472, g36541, g36553, g36574, g36598, g36608, g3661, g36641, g36718, g36747, g3675, g36806, g36846, g36867, g3687, g36880, g36888, g36947, g36996, g37002, g37015, g37056, g37059, g37380, g37454,
g37528, g37536, g37602, g37604, g37703, g3777, g37826, g37867, g37869, g37910, g3796, g37968, g3802, g38066, g38067, g38103, g38140, g38163, g38180, g38190, g38278, g3835, g38402, g38413, g38450,
g38516, g38527, g38556, g38558, g38605, g38665, g38709, g38734, g38788, g38825, g38835, g38837, g38990, g39052, g39058, g39081, g39102, g39156, g3916, g39180, g39201, g39259, g39268, g39271, g39292,
g39337, g39444, g39461, g39476, g39595, g39643, g39677, g39678, g39833, g39834, g39932, g3999, g4, g400, g40035, g40036, g40040, g4005, g40061, g40070, g40218, g40227, g40241, g4027, g40432,
g40493, g40505, g4052, g40622, g40640, g40672, g40684, g40695, g40696, g40736, g40804, g4087, g41041, g41050, g41102, g41103, g41111, g41173, g41276, g41299, g41305, g41321, g41378, g41397, g41523,
g41529, g41627, g41741, g41908, g41971, g41994, g42001, g42043, g42044, g42066, g42094, g42128, g42203, g42226, g42243, g42256, g42296, g42422, g42491, g42508, g42558, g42643, g42646, g42665, g42678,
g42679, g42744, g42756, g42786, g42886, g42914, g42931, g42937, g42939, g42997, g43024, g43095, g43118, g43141, g43200, g4323, g43256, g43285, g43345, g43357, g43458, g43468, g43481, g4352, g43557,
g43670, g43681, g43684, g43750, g43763, g43816, g43831, g4384, g43872, g43875, g43926, g44049, g443, g44409, g44417, g44442, g44521, g44533, g44574, g44575, g44588, g44598, g44672, g44689, g4469,
g44806, g4502, g45073, g45134, g4514, g45144, g45159, g45164, g45171, g4518, g45222, g45229, g45243, g45284, g45334, g45338, g45345, g4539, g45422, g45472, g45499, g45605, g45612, g45625, g45702,
g45725, g45760, g45805, g45820, g45840, g45865, g45875, g45876, g45896, g45900, g46024, g46090, g461, g46162, g46232, g46239, g46245, g46250, g46252, g46253, g46276, g46349, g46351, g46377, g4640,
g46446, g46537, g46584, g46638, g46658, g46691, g46715, g46744, g46746, g46781, g46822, g46834, g46863, g46868, g46982, g47102, g4713, g47174, g47209, g47210, g47239, g47254, g47274, g47286, g47325,
g47347, g47352, g47408, g47478, g47672, g47683, g47690, g47702, g47707, g47724, g47729, g47774, g47845, g47884, g47885, g47916, g47962, g4805, g48095, g48176, g48190, g48198, g482, g48252, g48283,
g48301, g4833, g48371, g48380, g48443, g485, g48511, g48564, g4858, g48612, g48653, g48658, g48685, g48761, g48766, g48767, g48777, g48779, g48833, g48865, g48869, g48878, g4889, g48899, g48917,
g48918, g48936, g48941, g48959, g48988, g49022, g49071, g49072, g49128, g49178, g49230, g49232, g49264, g49266, g49333, g49395, g49451, g49477, g49561, g49582, g49607, g49623, g49627, g49766, g4977,
g49815, g49831, g49862, g49866, g49893, g49933, g4995, g50176, g502, g50233, g50235, g50239, g50265, g50280, g50304, g50434, g50490, g50552, g50559, g50563, g5058, g50706, g50729, g50771, g50782,
g50797, g50802, g50887, g50970, g50978, g50988, g51054, g51070, g51085, g51092, g511, g51104, g51133, g51150, g51217, g51251, g51264, g51324, g51327, g51385, g51396, g51472, g51473, g51594, g51694,
g51754, g51870, g5189, g51914, g51990, g51998, g51999, g52005, g52028, g52044, g52069, g52140, g52203, g52239, g52295, g52322, g52334, g52356, g5241, g52480, g52506, g52517, g52588, g52624, g52798,
g53012, g53025, g53076, g53105, g53135, g53138, g53155, g53178, g53223, g53231, g53249, g5330, g53369, g53370, g53397, g53548, g53607, g53742, g53750, g53833, g53927, g53950, g53985, g54035, g5405,
g54066, g54086, g54107, g5418, g54204, g54251, g54318, g54340, g54351, g54403, g5445, g5446, g54553, g54588, g54645, g54688, g54698, g54715, g54760, g54819, g54837, g54896, g55039, g55084, g55092,
g55181, g55218, g55224, g55285, g55309, g55330, g5541, g55420, g55462, g55492, g55548, g55559, g55588, g55672, g55717, g55743, g55817, g55818, g55861, g55910, g55919, g55921, g55953, g55973, g56027,
g5605, g56077, g56137, g5624, g5634, g5636, g56365, g56390, g56462, g56474, g56658, g56745, g56749, g56764, g5682, g56827, g56834, g56853, g56857, g56870, g56888, g56955, g57000, g5704, g57179,
g5720, g57222, g57234, g57310, g57322, g57422, g57553, g57599, g57600, g57655, g57708, g57714, g57720, g57735, g57744, g57767, g57789, g57794, g57813, g5782, g5786, g57885, g57922, g57927, g57965,
g5798, g5805, g58054, g58123, g58143, g58152, g58161, g58190, g58192, g58209, g58220, g58240, g5829, g5837, g58388, g58451, g58487, g58542, g58593, g58664, g58696, g58869, g58974, g58975, g58985,
g59036, g5909, g59170, g59175, g59194, g59321, g59382, g59387, g59470, g59517, g59586, g59635, g59703, g59724, g59776, g59781, g59782, g59907, g59975, g5998, g59982, g60040, g60049, g60065, g60111,
g6022, g6023, g60243, g60252, g60318, g60319, g60320, g60346, g60356, g60372, g60383, g6043, g6044, g60497, g60509, g60617, g60634, g60660, g60688, g60706, g60710, g60711, g60713, g60721, g60740,
g60743, g60766, g6079, g60792, g6080, g60801, g60807, g60830, g60838, g60858, g60891, g60914, g60923, g60975, g61036, g61050, g61093, g61135, g61153, g61159, g61181, g61292, g61345, g61546, g6165,
g61819, g61835, g61916, g61961, g6200, g62133, g62156, g62176, g62220, g62222, g62254, g62258, g62276, g62405, g62408, g62440, g62507, g6270, g62733, g6276, g62800, g62896, g62901, g6292, g62989,
g63079, g63086, g63173, g63181, g63204, g6323, g63274, g63312, g63346, g63377, g63450, g63487, g63535, g63544, g63578, g63609, g63610, g63632, g63655, g63663, g6369, g63701, g63789, g63855, g63856,
g63969, g64026, g64053, g64073, g6421, g64213, g64253, g64258, g64295, g6432, g64395, g64456, g6447, g64499, g64570, g64582, g64613, g64616, g64659, g64668, g64694, g64715, g64735, g64751, g6478,
g64796, g6480, g64844, g64849, g6489, g64913, g64920, g6493, g64970, g65048, g65061, g65081, g65092, g65098, g65109, g65173, g65370, g65428, g65432, g6546, g6547, g65490, g65628, g65693, g6580,
g65800, g65841, g65844, g65967, g6597, g65987, g6605, g66053, g66058, g66104, g6617, g66251, g66306, g66307, g66314, g66357, g66404, g66414, g66426, g66428, g66459, g66475, g66477, g66555, g66560,
g66574, g66578, g66604, g66616, g66844, g66952, g67014, g67074, g67088, g6713, g67137, g67140, g6718, g67220, g6724, g67325, g67337, g67356, g6741, g67431, g67433, g67455, g67467, g67471, g67512,
g67517, g67551, g67561, g67611, g67634, g67688, g67708, g67710, g67787, g679, g67913, g67992, g68013, g68040, g68204, g68310, g68403, g68444, g68456, g68468, g68539, g68621, g68646, g68667, g68678,
g6871, g68949, g68976, g69023, g69129, g69133, g69185, g69218, g6926, g69333, g69389, g69398, g69521, g69523, g69632, g69670, g69682, g69702, g69754, g69803, g69818, g69828, g69974, g69982, g70028,
g70058, g70067, g7009, g70097, g70134, g702, g70216, g70259, g70266, g7031, g7035, g7037, g70373, g70383, g70384, g70438, g70441, g70452, g70466, g7049, g70502, g70585, g70610, g70659, g70721,
g70767, g70817, g70818, g70842, g70899, g70901, g70955, g70974, g7099, g70993, g71080, g71088, g71155, g71203, g71291, g7140, g71712, g7182, g71835, g71886, g71899, g7191, g7198, g72049, g72152,
g72248, g72293, g7234, g72525, g72558, g72579, g72673, g72869, g72983, g72986, g73128, g7326, g73274, g73319, g73344, g73361, g73399, g7340, g73410, g7353, g73547, g73555, g73557, g73564, g73645,
g73713, g73728, g7375, g73901, g73929, g73991, g74037, g74098, g74180, g74203, g74208, g74227, g74234, g74475, g7449, g74566, g7476, g74810, g7499, g7505, g75091, g75142, g75179, g75449, g75559,
g756, g75798, g7580, g75838, g75886, g75889, g75931, g75937, g75953, g75986, g76059, g76069, g76083, g76122, g7618, g76183, g7625, g76260, g76266, g76270, g76328, g76333, g76412, g76429, g7644,
g76475, g76680, g76683, g76710, g76733, g76804, g76824, g76929, g76948, g77037, g77293, g77297, g77321, g77544, g77968, g7814, g78220, g78378, g78421, g78488, g78563, g78582, g78583, g78792, g78890,
g78920, g79318, g7941, g79747, g79748, g7982, g79906, g79915, g7993, g8004, g8005, g80053, g80057, g80175, g80242, g8094, g818, g8188, g8214, g8228, g8244, g8277, g8292, g8320, g84,
g8448, g8484, g8493, g8541, g8675, g8729, g8744, g8944, g8982, g8984, g9030, g9107, g9108, g9218, g9297, g9418, g9423, g943, g9441, g9453, g9476, g9516, g9580, g9587, g9594,
g9635, g9655, g970, g972, g9748, g9768, g9780, g9788, g9807, g9887, g9905, g9909, g9911, g9912, g9941, g9951, g999, g9994, maker-scaffold00002-augustus-gene-0.41, maker-scaffold00003-augustus-gene-0.40, maker-scaffold00005-augustus-gene-1.40, maker-scaffold00016-snap-gene-1.31, maker-scaffold00017-augustus-gene-0.34, maker-scaffold00022-augustus-gene-1.33, maker-scaffold00023-snap-gene-0.31
